Taurine biosynthesis in Elysia chlorotica

Class: Organosulfur biosynthesis. Proteins placed by automatic annotation (unreviewed entries).

Sub-pathway: hypotaurine from L-cysteine
Step 1 of 2: cysteine dioxygenase (EC 1.13.11.20). Genes: EGW08_014926 (A0A433T6V9)
  L-cysteine + O2 = 3-sulfino-L-alanine + H(+) [RHEA:20441]
